A KEGG organism pathway
Organism: Caballeronia cordobensis (Prokaryotes > Bacteria > Betaproteobacteria > Caballeronia)
Derived from the reference map by orthology, which does not show that the pathway is active here.

[Reaction sequence 1]
Step 1: D-Glucose 1-phosphate => ADP-glucose. ATP + D-Glucose 1-phosphate <=> Diphosphate + ADP-glucose (R00948, EC 2.7.7.27). Catalysed by glucose-1-phosphate adenylyltransferase: glgC (BRPE67_BCDS09490).
Step 2: ADP-glucose => Amylose. ADP-glucose + Amylose <=> ADP + Amylose (R02421, EC 2.4.1.21). Catalysed by starch synthase: glgA (BRPE67_BCDS15220), glgA (BRPE67_BCDS09500).
Step 3: Amylose <=> Starch (R02110, EC 2.4.1.18). Catalysed by 1,4-alpha-glucan branching enzyme: glgB (BRPE67_BCDS15250).
Step 4: Starch => Maltodextrin. Starch + n H2O <=> (n+1) Maltodextrin (R11261, EC 3.2.1.68). Catalysed by isoamylase: glgX (BRPE67_ACDS11530), BRPE67_DCDS04390, glgX (BRPE67_BCDS15260).
Step 5: Maltodextrin <=> 1-alpha-D-[(1->4)-alpha-D-Glucosyl](n-1)-alpha-D-glucopyranoside (R01824, EC 5.4.99.15). Catalysed by (1->4)-alpha-D-glucan 1-alpha-D-glucosylmutase: BRPE67_BCDS15290.
Step 6: 1-alpha-D-[(1->4)-alpha-D-Glucosyl](n-1)-alpha-D-glucopyranoside => alpha,alpha-Trehalose. 1-alpha-D-[(1->4)-alpha-D-Glucosyl](n-1)-alpha-D-glucopyranoside + H2O <=> alpha,alpha-Trehalose + Maltodextrin (R11256, EC 3.2.1.141). Catalysed by maltooligosyltrehalose trehalohydrolase: BRPE67_BCDS15270.

[Reaction sequence 2]
Step 1: Starch => D-Glucose 1-phosphate. Starch + Orthophosphate <=> Amylose + D-Glucose 1-phosphate (R02111, EC 2.4.1.1). Catalysed by glycogen phosphorylase: BRPE67_CCDS13670, BRPE67_BCDS13780; 4-alpha-glucanotransferase: BRPE67_BCDS15280.
Step 2: D-Glucose 1-phosphate <=> D-Glucose 6-phosphate (R08639, EC 5.4.2.2). Catalysed by phosphomannomutase / phosphoglucomutase: BRPE67_ACDS20980.

[Further reactions]
* D-Glucose 1-phosphate => UDP-glucose. UTP + D-Glucose 1-phosphate <=> Diphosphate + UDP-glucose (R00289, EC 2.7.7.9). Catalysed by UTP--glucose-1-phosphate uridylyltransferase: BRPE67_ACDS18690.
* D-Glucose => D-Glucose 6-phosphate. ATP + D-Glucose <=> ADP + D-Glucose 6-phosphate (R00299, EC 2.7.1.2). Catalysed by glucokinase: BRPE67_ACDS07190.
* alpha,alpha-Trehalose => D-Glucose. alpha,alpha-Trehalose + H2O <=> 2 D-Glucose (R00010, EC 3.2.1.28). Catalysed by alpha,alpha-trehalase: treA (BRPE67_DCDS09150).
* D-Glucose 6-phosphate <=> D-Fructose 6-phosphate (R00771, EC 5.3.1.9). Catalysed by glucose-6-phosphate isomerase: pgi (BRPE67_ACDS12640).
* UDP-glucose + D-Glucose 6-phosphate => alpha,alpha'-Trehalose 6-phosphate. UDP-glucose + alpha-D-Glucose 6-phosphate <=> UDP + alpha,alpha'-Trehalose 6-phosphate (R02737, EC 2.4.1.15). Catalysed by trehalose 6-phosphate synthase: BRPE67_ACDS07450, BRPE67_ACDS19410, BRPE67_ACDS12920.
* alpha,alpha'-Trehalose 6-phosphate => alpha,alpha-Trehalose. alpha,alpha'-Trehalose 6-phosphate + H2O <=> alpha,alpha-Trehalose + Orthophosphate (R02778, EC 3.1.3.12). Catalysed by trehalose 6-phosphate phosphatase: BRPE67_ACDS19420.
* alpha-Maltose 1-phosphate => Amylose. alpha-Maltose 1-phosphate + Amylose(n) <=> Orthophosphate + Amylose(n+2) (R09994, EC 2.4.99.16). Catalysed by starch synthase (maltosyl-transferring): BRPE67_BCDS15230.
* Starch <=> Dextrin + Maltose (R02112, EC 3.2.1.1). Catalysed by maltose alpha-D-glucosyltransferase / alpha-amylase: BRPE67_CCDS14140, BRPE67_BCDS15240.
* Maltose <=> alpha,alpha-Trehalose (R01557, EC 5.4.99.16). Catalysed by maltose alpha-D-glucosyltransferase / alpha-amylase: BRPE67_CCDS14140, BRPE67_BCDS15240.
* Maltose => D-Glucose + Amylose. Amylose + n D-Glucose <=> n Maltose (R05196, EC 2.4.1.25). Catalysed by 4-alpha-glucanotransferase: BRPE67_BCDS15280.
* Maltodextrin => Maltose. Maltodextrin + H2O <=> Maltose (R11262, EC 3.2.1.1). Catalysed by maltose alpha-D-glucosyltransferase / alpha-amylase: BRPE67_CCDS14140, BRPE67_BCDS15240.
* D-Fructose => D-Fructose 6-phosphate. ATP + D-Fructose <=> ADP + D-Fructose 6-phosphate (R00760, EC 2.7.1.4). Catalysed by fructokinase: BRPE67_ACDS00690.
* UDP-glucose => Cellulose. UDP-glucose + Cellulose <=> UDP + Cellulose (R02889, EC 2.4.1.12). Catalysed by cellulose synthase (UDP-forming): BRPE67_BCDS12420.

Name of this pathway: Starch and sucrose metabolism - Caballeronia cordobensis
KEGG pathway bue00500
Class: Metabolism > Carbohydrate metabolism

[Modules complete in this genome]
* Trehalose biosynthesis, D-glucose-1P => trehalose (M00565)
* Glycogen biosynthesis, glucose-1P => glycogen/starch (M00854)
